AMP biosynthesis via salvage pathway in Compostimonas suwonensis

Class: Purine metabolism. Proteins placed by automatic annotation (unreviewed entries).

Sub-pathway: AMP from ADP
Step 1 of 1: adenylate kinase (EC 2.7.4.3). Genes: adk (CLV54_1610, A0A2M9BV42)
  AMP + ATP = 2 ADP [RHEA:12973]
